EMBL GEMs Facklamia sourekii ATCC 700629: Valine, leucine, and isoleucine metabolism
Organism: Facklamia sourekii ATCC 700629
15 reactions and 11 genes.
The model file names no subsystems; reactions are grouped by the subsystem or pathway that their identifiers have in BiGG, VMH, KEGG or MetaCyc, so a group may be only a fragment of its pathway.

- H+ + 2 Pyruvate → (S)-2-Acetolactate + CO2 in the cytosol. Acetolactate synthase (EC 2.2.1.6), encoded by WP_035420069.1 and WP_035420071.1.
- (R)-2,3-Dihydroxy-3-methylbutanoate + NADP+ ⇌ (S)-2-Acetolactate + H+ + NADPH in the cytosol. Ketol-acid reductoisomerase (2,3-dihydroxy-3-methylbutanoate) (EC 1.1.1.86), encoded by WP_028118809.1.
- (R)-2,3-Dihydroxy-3-methylbutanoate → 3-Methyl-2-oxobutanoate + H2O in the cytosol. Dihydroxy-acid dehydratase (2,3-dihydroxy-3-methylbutanoate) (EC 4.2.1.9), encoded by WP_028118804.1.
- 3-Methyl-2-oxobutanoate + Acetyl-CoA + H2O → 3-Carboxy-3-hydroxy-4-methylpentanoate + CoA + H+ in the cytosol. 2-isopropylmalate synthase (EC 2.3.3.13), encoded by WP_035420051.1.
- 2-Isopropylmaleate + H2O ⇌ 3-Carboxy-3-hydroxy-4-methylpentanoate in the cytosol. 2-isopropylmalate hydratase (EC 4.2.1.33), encoded by WP_028118794.1 and WP_084543898.1.
- 2-Oxoglutarate + L-Valine ⇌ 3-Methyl-2-oxobutanoate + L-Glutamate in the cytosol. Valine transaminase (EC 2.6.1.6), encoded by WP_028118811.1 or WP_035420458.1.
- 2-Oxoglutarate + L-Isoleucine ⇌ (S)-3-Methyl-2-oxopentanoate + L-Glutamate in the cytosol. Isoleucine transaminase (EC 2.6.1.42), encoded by WP_028118811.1 or WP_035420458.1.
- 2-Oxoglutarate + L-Leucine ⇌ 4-Methyl-2-oxopentanoate + L-Glutamate in the cytosol. Leucine transaminase (EC 2.6.1.67), encoded by WP_028118811.1 or WP_035420458.1.
- 3-Carboxy-2-hydroxy-4-methylpentanoate + NAD+ → 3-Carboxy-4-methyl-2-oxopentanoate + H+ + NADH in the cytosol. 3-isopropylmalate dehydrogenase (EC 1.1.1.85), encoded by WP_035420054.1.
- 3-Carboxy-4-methyl-2-oxopentanoate + H+ → 4-Methyl-2-oxopentanoate + CO2 in the cytosol. 2-Oxo-4-methyl-3-carboxypentanoate decarboxylation (EC 1.1.1.85), encoded by WP_035420054.1 (can also be spontaneous).
- 3-Carboxy-2-hydroxy-4-methylpentanoate ⇌ 2-Isopropylmaleate + H2O in the cytosol. 3-isopropylmalate dehydratase (EC 4.2.1.33), encoded by WP_028118794.1 and WP_084543898.1.
- L-Threonine → 2-Oxobutanoate + Ammonium in the cytosol. L-threonine deaminase (EC 4.3.1.19), encoded by WP_028118807.1.
- 2-Oxobutanoate + H+ + Pyruvate → (S)-2-Aceto-2-hydroxybutanoate + CO2 in the cytosol. 2-aceto-2-hydroxybutanoate synthase (EC 2.2.1.6), encoded by WP_035420069.1 and WP_035420071.1.
- (S)-2-Aceto-2-hydroxybutanoate + H+ + NADPH ⇌ (R)-2,3-Dihydroxy-3-methylpentanoate + NADP+ in the cytosol. Ketol-acid reductoisomerase (2-Acetolactate) (EC 1.1.1.86), encoded by WP_028118809.1.
- (R)-2,3-Dihydroxy-3-methylpentanoate → (S)-3-Methyl-2-oxopentanoate + H2O in the cytosol. Dihydroxy-acid dehydratase (2,3-dihydroxy-3-methylpentanoate) (EC 4.2.1.9), encoded by WP_028118804.1.

Genes: WP_035420069.1, WP_035420071.1, WP_028118804.1, WP_028118811.1, WP_035420458.1, WP_035420054.1, WP_028118794.1, WP_084543898.1, WP_035420051.1, WP_028118809.1, WP_028118807.1